Chromatin organisation > nucleosome remodeling > ISWI chromatin remodeling complexes > ISWI-CRA complex > component RINGLET/RLT
Zostera marina, MapMan bin assignment (PLAZA 5.0)

Identifier: 12.4.2.3.1
Parent bin: Chromatin organisation > nucleosome remodeling > ISWI chromatin remodeling complexes > ISWI-CRA complex

Genes assigned to this bin (2):
- Zosma01g02280
- Zosma05g12610
